Organism: Homo sapiens

Components:
- LONP1 (Lon protease homolog, mitochondrial, UniProt P36776)
- DALRD3 (DALR anticodon-binding domain-containing protein 3, UniProt Q5D0E6)
- SPMIP8 (Sperm microtubule inner protein 8, UniProt Q6URK8)
- PYROXD2 (Pyridine nucleotide-disulfide oxidoreductase domain-containing protein 2, UniProt Q8N2H3)
- SETD9 (SET domain-containing protein 9, UniProt Q8NE22)
- CFAP68 (Cilia- and flagella-associated protein 68, UniProt Q9H5F2)

hu.MAP: huMAP3_12500.1
Evidence: machine learning method evidence used in automatic assertion (ECO:0008004)

Complex: Predicted complex CFAP68-DALRD3-LONP1-PYROXD2 and others
Complex Portal accession: CPX-18030